Organism: Pichia membranifaciens NRRL Y-2026. Proteins placed by automatic annotation (unreviewed entries).

Sub-pathway: S-methyl-5-thio-alpha-D-ribose 1-phosphate from S-methyl-5'-thioadenosine (phosphorylase route)
Step 1 of 1: S-methyl-5'-thioadenosine phosphorylase (EC 2.4.2.28). Genes: MEU1 (PICMEDRAFT_70714, A0A1E3NSR8)
  S-methyl-5'-thioadenosine + phosphate = 5-(methylsulfanyl)-alpha-D-ribose 1-phosphate + adenine [RHEA:11852]

Sub-pathway: L-methionine from S-methyl-5-thio-alpha-D-ribose 1-phosphate
Step 2 of 6: methylthioribulose 1-phosphate dehydratase (EC 4.2.1.109). Genes: MDE1 (PICMEDRAFT_16499, A0A1E3NKI9)
  5-(methylsulfanyl)-D-ribulose 1-phosphate = 5-methylsulfanyl-2,3-dioxopentyl phosphate + H2O [RHEA:15549]
Step 5 of 6: acireductone dioxygenase (Ni(2+)-requiring) (EC 1.13.11.53); acireductone dioxygenase (Fe(2+)-requiring) (EC 1.13.11.54). Genes: ADI1 (PICMEDRAFT_16913, A0A1E3NHK9)
  1,2-dihydroxy-5-(methylsulfanyl)pent-1-en-3-one + O2 = 3-(methylsulfanyl)propanoate + CO + formate + 2 H(+) [RHEA:14161]
  1,2-dihydroxy-5-(methylsulfanyl)pent-1-en-3-one + O2 = 4-methylsulfanyl-2-oxobutanoate + formate + 2 H(+) [RHEA:24504]

Pathway: L-methionine biosynthesis via salvage pathway (amino-acid biosynthesis) in Pichia membranifaciens NRRL Y-2026.
